Organism: Cloacibacterium normanense NRS-1, genome GCF_003860565.1 (Bacteroidota); 5 of 7 orthologous groups of one pathway present.

- SsuD, Pyrimidine monooxygenase RutA (COG2141; EC 1.14.99.46): EB819_RS07190 (WP_317126153.1, 253 aa)
- RidA, Enamine deaminase RidA (COG0251; EC 3.5.99.10): EB819_RS12400 (WP_069800827.1, 126 aa)
- NfnB, Malonic semialdehyde reductase (COG0778; EC 1.1.1.298): EB819_RS03625 (WP_245993214.1, 242 aa), EB819_RS08775 (WP_069798860.1, 169 aa), EB819_RS10850 (WP_069797415.1, 210 aa)
- YdfG, 3-hydroxy acid dehydrogenase (COG4221; 1.1.1.298;EC 1.1.1.381): EB819_RS11260 (WP_069799977.1, 249 aa)
- RutF, NADH-flavin reductase (COG1853; EC 1.5.1.42): EB819_RS01720 (WP_069797151.1, 274 aa)
Not found in this genome: PncA (COG1335), UraA (COG2233)

Pathway or system: Pyrimidine degradation.
